Organism: Chloropsis hardwickii. Proteins placed by automatic annotation (unreviewed entries).

Sub-pathway: (R)-noradrenaline from dopamine
Step 1 of 1: dopamine beta-monooxygenase (EC 1.14.17.1). Genes: Dbh (CHLHAR_R10746, A0A850UZR8)
  dopamine + 2 L-ascorbate + O2 = (R)-noradrenaline + 2 monodehydro-L-ascorbate radical + H2O [RHEA:19117]

Pathway: (R)-noradrenaline biosynthesis (catecholamine biosynthesis) in Chloropsis hardwickii.
